Threonine and Lysine Metabolism in Cellulophaga lytica DSM 7489
Subsystem of EMBL GEMs Cellulophaga lytica DSM 7489, a genome-scale metabolic model of Cellulophaga lytica DSM 7489. It holds 11 reactions and 11 genes.
The model file names no subsystems; reactions are grouped by the subsystem or pathway that their identifiers have in BiGG, VMH, KEGG or MetaCyc, so a group may be only a fragment of its pathway.

reaction | equation | compartment | EC | gene rule | PMID
ASPK: Aspartate kinase | L-Aspartate + ATP ⇌ 4-Phospho-L-aspartate + ADP | cytosol | 2.7.2.4 | CELLY_RS08780 or thrA | -
ASAD: Aspartate-semialdehyde dehydrogenase | L-Aspartate 4-semialdehyde + Nicotinamide adenine dinucleotide phosphate + Phosphate ⇌ 4-Phospho-L-aspartate + H+ + Nicotinamide adenine dinucleotide phosphate - reduced | cytosol | 1.2.1.11 | CELLY_RS05940 | -
ATHRDHr: L-allo-threonine dehydrogenase | L-Allo-threonine + Nicotinamide adenine dinucleotide phosphate ⇌ L-2-Amino-3-oxobutanoate + H+ + Nicotinamide adenine dinucleotide phosphate - reduced | cytosol | 1.1.1.381 | CELLY_RS05725 | -
HSDy: Homoserine dehydrogenase (NADPH) | L-Homoserine + Nicotinamide adenine dinucleotide phosphate ⇌ L-Aspartate 4-semialdehyde + H+ + Nicotinamide adenine dinucleotide phosphate - reduced | cytosol | 1.1.1.3 | thrA | -
DHDPS: Dihydrodipicolinate synthase | L-Aspartate 4-semialdehyde + Pyruvate → 2,3-Dihydrodipicolinate + H+ + 2 H2O | cytosol | - | dapA | -
SDPDS: Succinyl-diaminopimelate desuccinylase | H2O + N-Succinyl-LL-2,6-diaminoheptanedioate → LL-2,6-Diaminoheptanedioate + Succinate | cytosol | 3.5.1.18 | CELLY_RS04175 | -
DAPE: Diaminopimelate epimerase | LL-2,6-Diaminoheptanedioate ⇌ Meso-2,6-Diaminoheptanedioate | cytosol | 5.1.1.7 | dapF | -
DAPDC: Diaminopimelate decarboxylase | Meso-2,6-Diaminoheptanedioate + H+ → CO2 + L-Lysine | cytosol | 4.1.1.20 | lysA | -
SDPTA: Succinyldiaminopimelate transaminase | 2-Oxoglutarate + N-Succinyl-LL-2,6-diaminoheptanedioate ⇌ L-Glutamate + N-Succinyl-2-L-amino-6-oxoheptanedioate | cytosol | 2.6.1.17 | CELLY_RS09970 | -
THDPS: Tetrahydrodipicolinate succinylase | H2O + Succinyl-CoA + 2,3,4,5-Tetrahydrodipicolinate → Coenzyme A + N-Succinyl-2-L-amino-6-oxoheptanedioate | cytosol | 2.3.1.117 | CELLY_RS00375 | -
THRS: Threonine synthase | H2O + O-Phospho-L-homoserine → Phosphate + L-Threonine | cytosol | 4.2.3.1 | thrC | -